Terpenoid backbone biosynthesis - Occallatibacter riparius
KEGG pathway orp00900
Organism: Occallatibacter riparius (Prokaryotes > Bacteria > Acidobacteriota > Occallatibacter)
Genes are placed on KEGG's reference pathway by orthology. The organism may not use every step.
Only part of this genome's gene assignments is listed here.
Class: Metabolism > Metabolism of terpenoids and polyketides

[C5 isoprenoid biosynthesis, non-mevalonate pathway (module M00096, partly present)]
(1) D-Glyceraldehyde 3-phosphate + Pyruvate <=> 1-Deoxy-D-xylulose 5-phosphate. Pyruvate + D-Glyceraldehyde 3-phosphate <=> 1-Deoxy-D-xylulose 5-phosphate + CO2 (R05636, EC 2.2.1.7). Catalysed by 1-deoxy-D-xylulose-5-phosphate synthase: dxs (MOP44_26600).
(2) 1-Deoxy-D-xylulose 5-phosphate => 2-C-Methyl-D-erythritol 4-phosphate. 2-C-Methyl-D-erythritol 4-phosphate + NADP+ <=> 1-Deoxy-D-xylulose 5-phosphate + NADPH + H+ (R05688, EC 1.1.1.267). Catalysed by 1-deoxy-D-xylulose-5-phosphate reductoisomerase: dxr (MOP44_16420).
(3) 2-C-Methyl-D-erythritol 4-phosphate => 4-(Cytidine 5'-diphospho)-2-C-methyl-D-erythritol. 2-C-Methyl-D-erythritol 4-phosphate + CTP <=> 4-(Cytidine 5'-diphospho)-2-C-methyl-D-erythritol + Diphosphate (R05633, EC 2.7.7.60). Catalysed by 2-C-methyl-D-erythritol 4-phosphate cytidylyltransferase: ispD (MOP44_11805).
(4) 4-(Cytidine 5'-diphospho)-2-C-methyl-D-erythritol => 2-Phospho-4-(cytidine 5'-diphospho)-2-C-methyl-D-erythritol. Reaction R05634.
(5) 2-Phospho-4-(cytidine 5'-diphospho)-2-C-methyl-D-erythritol => 2-C-Methyl-D-erythritol 2,4-cyclodiphosphate. 2-Phospho-4-(cytidine 5'-diphospho)-2-C-methyl-D-erythritol <=> 2-C-Methyl-D-erythritol 2,4-cyclodiphosphate + CMP (R05637, EC 4.6.1.12). Catalysed by 2-C-methyl-D-erythritol 2,4-cyclodiphosphate synthase: ispF (MOP44_11810).
(6) 2-C-Methyl-D-erythritol 2,4-cyclodiphosphate => 1-Hydroxy-2-methyl-2-butenyl 4-diphosphate. 2-C-Methyl-D-erythritol 2,4-cyclodiphosphate + 2 Reduced ferredoxin <=> 1-Hydroxy-2-methyl-2-butenyl 4-diphosphate + H2O + 2 Oxidized ferredoxin (R08689, EC 1.17.7.1). Catalysed by (E)-4-hydroxy-3-methylbut-2-enyl-diphosphate synthase: ispG (MOP44_15065). Alternatively: 1-Hydroxy-2-methyl-2-butenyl 4-diphosphate + H2O + Oxidized flavodoxin <=> 2-C-Methyl-D-erythritol 2,4-cyclodiphosphate + Reduced flavodoxin (R10859, EC 1.17.7.3). Catalysed by (E)-4-hydroxy-3-methylbut-2-enyl-diphosphate synthase: ispG.
(7) 1-Hydroxy-2-methyl-2-butenyl 4-diphosphate => Isopentenyl diphosphate. Reaction R05884.
(8) Isopentenyl diphosphate <=> Dimethylallyl diphosphate. Reaction R01123.

[C10-C20 isoprenoid biosynthesis, bacteria (module M00364, partly present)]
(1) Dimethylallyl diphosphate + Isopentenyl diphosphate => Geranyl diphosphate. Dimethylallyl diphosphate + Isopentenyl diphosphate <=> Diphosphate + Geranyl diphosphate (R01658, EC 2.5.1.1). Catalysed by geranylgeranyl diphosphate synthase, type II: MOP44_25475.
(2) Geranyl diphosphate + Isopentenyl diphosphate => trans,trans-Farnesyl diphosphate. Geranyl diphosphate + Isopentenyl diphosphate <=> Diphosphate + trans,trans-Farnesyl diphosphate (R02003, EC 2.5.1.10). Catalysed by geranylgeranyl diphosphate synthase, type II: MOP44_25475.
(3) trans,trans-Farnesyl diphosphate + Isopentenyl diphosphate => Geranylgeranyl diphosphate. trans,trans-Farnesyl diphosphate + Isopentenyl diphosphate <=> Diphosphate + Geranylgeranyl diphosphate (R02061, EC 2.5.1.29). Catalysed by geranylgeranyl diphosphate synthase, type II: MOP44_25475.

[Further reactions]
Acetyl-CoA <=> Acetoacetyl-CoA. 2 Acetyl-CoA <=> CoA + Acetoacetyl-CoA (R00238, EC 2.3.1.9). Catalysed by acetyl-CoA C-acetyltransferase: MOP44_12035, bktB (MOP44_16065).
trans,trans-Farnesyl diphosphate => di-trans,poly-cis-Undecaprenyl diphosphate. trans,trans-Farnesyl diphosphate + 8 Isopentenyl diphosphate <=> di-trans,poly-cis-Undecaprenyl diphosphate + 8 Diphosphate (R06447, EC 2.5.1.31). Catalysed by undecaprenyl diphosphate synthase: MOP44_16455.
